Pathway: Arginine and proline metabolism - Exaiptasia diaphana (Aiptasia)
KEGG pathway epa00330
Organism: Exaiptasia diaphana (Aiptasia) (Eukaryotes > Animals > other Eumetazoa > Cnidarians)
The steps and any description are KEGG's general ones. This genome's genes are matched to them by orthology.
Only part of this genome's gene assignments is listed here.
Class: Metabolism > Amino acid metabolism

Proline metabolism (module M00972, complete in this genome)
1) L-Ornithine <=> L-Glutamate 5-semialdehyde. L-Ornithine + 2-Oxoglutarate <=> L-Glutamate 5-semialdehyde + L-Glutamate (R00667, EC 2.6.1.13). Catalysed by ornithine--oxo-acid transaminase: 110247070.
2) L-Glutamate 5-semialdehyde <=> (S)-1-Pyrroline-5-carboxylate. L-Glutamate 5-semialdehyde <=> (S)-1-Pyrroline-5-carboxylate + H2O (R03314). Non-enzymatic.
3) (S)-1-Pyrroline-5-carboxylate <=> L-Proline. L-Proline + NAD+ <=> (S)-1-Pyrroline-5-carboxylate + NADH + H+ (R01248, EC 1.5.1.2). Catalysed by pyrroline-5-carboxylate reductase: 110238950, 110244994. Alternatively: L-Proline + NADP+ <=> (S)-1-Pyrroline-5-carboxylate + NADPH + H+ (R01251, EC 1.5.1.2). Catalysed by pyrroline-5-carboxylate reductase: 110238950, 110244994.
4) L-Proline => (S)-1-Pyrroline-5-carboxylate. L-Proline + Quinone <=> (S)-1-Pyrroline-5-carboxylate + Hydroquinone (R01253, EC 1.5.5.2). Catalysed by proline dehydrogenase: 110233607.

Creatine pathway (module M00047, complete in this genome)
1) L-Arginine <=> Guanidinoacetate. L-Arginine + Glycine <=> L-Ornithine + Guanidinoacetate (R00565, EC 2.1.4.1). Catalysed by glycine amidinotransferase: 110235729, 110243807, 110244478, 110251786.
2) Guanidinoacetate => Creatine. S-Adenosyl-L-methionine + Guanidinoacetate <=> S-Adenosyl-L-homocysteine + Creatine (R01883, EC 2.1.1.2). Catalysed by guanidinoacetate N-methyltransferase: 110239991.
3) Creatine => Phosphocreatine. ATP + Creatine <=> ADP + Phosphocreatine (R01881, EC 2.7.3.2). Catalysed by creatine kinase: 110232350, 110238879, 110238913, 110243933, 110245714, 110246393, 110248461, 110248819.
4) Phosphocreatine => Creatinine. Phosphocreatine <=> Creatinine + Orthophosphate (R07420). Non-enzymatic.

Proline biosynthesis, glutamate => proline (module M00015, complete in this genome)
1) L-Glutamate => L-Glutamyl 5-phosphate. ATP + L-Glutamate <=> ADP + L-Glutamyl 5-phosphate (R00239, EC 2.7.2.11). Catalysed by delta-1-pyrroline-5-carboxylate synthetase: 110236933.
2) L-Glutamyl 5-phosphate => L-Glutamate 5-semialdehyde. L-Glutamate 5-semialdehyde + Orthophosphate + NADP+ <=> L-Glutamyl 5-phosphate + NADPH + H+ (R03313, EC 1.2.1.41). Catalysed by delta-1-pyrroline-5-carboxylate synthetase: 110236933.
3) L-Glutamate 5-semialdehyde <=> (S)-1-Pyrroline-5-carboxylate. L-Glutamate 5-semialdehyde <=> (S)-1-Pyrroline-5-carboxylate + H2O (R03314). Non-enzymatic.
4) (S)-1-Pyrroline-5-carboxylate <=> L-Proline. Reaction R01251 (110238950, 110244994), as in step 3 of module M00972.

Polyamine biosynthesis, arginine => ornithine => putrescine (module M00134, complete in this genome)
1) L-Arginine => L-Ornithine. L-Arginine + H2O <=> L-Ornithine + Urea (R00551, EC 3.5.3.1). Catalysed by arginase: 110240374.
2) L-Ornithine => Putrescine. L-Ornithine <=> Putrescine + CO2 (R00670, EC 4.1.1.17). Catalysed by ornithine decarboxylase: 110236433, 110245767.

GABA biosynthesis, eukaryotes, putrescine => GABA (module M00135, complete in this genome)
1) Putrescine => N-Acetylputrescine. Reaction R01156.
2) N-Acetylputrescine => N4-Acetylaminobutanal. N-Acetylputrescine + H2O + Oxygen <=> N4-Acetylaminobutanal + Ammonia + Hydrogen peroxide (R04025, EC 1.4.3.4). Catalysed by monoamine oxidase: 110240371, 110247059, 110252179, 110254114.
3) N4-Acetylaminobutanal => 4-Acetamidobutanoate. N4-Acetylaminobutanal + NAD+ + H2O <=> 4-Acetamidobutanoate + NADH + H+ (R05050, EC 1.2.1.3). Catalysed by aldehyde dehydrogenase (NAD+): 110235562, 110243103, 110245782, 110253421, 110253627; aldehyde dehydrogenase family 9 member A1: 110231719; aldehyde dehydrogenase family 7 member A1: 110236278.
4) 4-Acetamidobutanoate => 4-Aminobutanoate. Reaction R01987.

Polyamine biosynthesis, arginine => agmatine => putrescine => spermidine (module M00133, partly present)
1) L-Arginine => Agmatine. Reaction R00566.
2) Agmatine => Putrescine. Reaction R01157.
3) New starting compound: S-Adenosyl-L-methionine => S-Adenosylmethioninamine. S-Adenosyl-L-methionine + H+ <=> S-Adenosylmethioninamine + CO2 (R00178, EC 4.1.1.50). Catalysed by S-adenosylmethionine decarboxylase: 110239380.
4) S-Adenosylmethioninamine + Putrescine => Spermidine. S-Adenosylmethioninamine + Putrescine <=> 5'-Methylthioadenosine + Spermidine (R01920, EC 2.5.1.16). Catalysed by spermidine synthase: 110239079.

Further reactions
L-Glutamate 5-semialdehyde => L-Glutamate. L-Glutamate 5-semialdehyde + NADP+ + H2O <=> L-Glutamate + NADPH + H+ (R13148, EC 1.2.1.88). Catalysed by 1-pyrroline-5-carboxylate dehydrogenase: 110254298.
L-Arginine => L-Arginine phosphate. ATP + L-Arginine <=> ADP + L-Arginine phosphate (R00554, EC 2.7.3.3). Catalysed by arginine kinase: 110233807, 110251023.
L-Arginine => N(omega)-Hydroxyarginine. L-Arginine + Oxygen + NADPH + H+ <=> N(omega)-Hydroxyarginine + NADP+ + H2O (R00558, EC 1.14.13.39). Catalysed by nitric-oxide synthase, brain: 110253339.
N(omega)-Hydroxyarginine => Nitric oxide. NADPH + 2 N(omega)-Hydroxyarginine + 2 Oxygen + H+ <=> NADP+ + 2 Nitric oxide + 2 L-Citrulline + 2 H2O (R00111, EC 1.14.13.39). Catalysed by nitric-oxide synthase, brain: 110253339.
4-Guanidinobutanamide => 4-Guanidinobutanoate. 4-Guanidinobutanamide + H2O <=> 4-Guanidinobutanoate + Ammonia (R03180, EC 3.5.1.4). Catalysed by amidase: 110254692, 110254693, 110254890.
4-Guanidinobutanoate <=> 4-Aminobutanoate. 4-Guanidinobutanoate + H2O <=> 4-Aminobutanoate + Urea (R01990, EC 3.5.3.7). Catalysed by taurocyamine/4-guanidinobutanoate/3-guanidinopropanoate hydrolase: 110233611.
4-Aminobutanoate => 4-Guanidinobutanoate. L-Arginine + 4-Aminobutanoate <=> L-Ornithine + 4-Guanidinobutanoate (R01989, EC 2.1.4.1). Catalysed by glycine amidinotransferase: 110235729, 110243807, 110244478, 110251786.
4-Aminobutanoate => Homocarnosine. Homocarnosine + H2O <=> 4-Aminobutanoate + L-Histidine (R01992, EC 3.4.13.18). Catalysed by cytosolic nonspecific dipeptidase: 110248653.
Putrescine => 4-Aminobutyraldehyde. Putrescine + Oxygen + H2O <=> 4-Aminobutyraldehyde + Ammonia + Hydrogen peroxide (R01151, EC 1.4.3.22). Catalysed by diamine oxidase: 110238468, 110241103, 110247868, 110247869, 110247923, 110247925, 110247926.
4-Aminobutyraldehyde => 4-Aminobutanoate. 4-Aminobutyraldehyde + NADP+ + H2O <=> 4-Aminobutanoate + NADPH + H+ (R01986, EC 1.2.1.3). Catalysed by aldehyde dehydrogenase (NAD+): 110235562, 110243103, 110245782, 110253421, 110253627; aldehyde dehydrogenase family 9 member A1: 110231719; aldehyde dehydrogenase family 7 member A1: 110236278.
4-Aminobutyraldehyde => 4-Aminobutanoate. 4-Aminobutyraldehyde + NAD+ + H2O <=> 4-Aminobutanoate + NADH + H+ (R02549, EC 1.2.1.3). Catalysed by aldehyde dehydrogenase (NAD+): 110235562, 110243103, 110245782, 110253421, 110253627; aldehyde dehydrogenase family 9 member A1: 110231719; aldehyde dehydrogenase family 7 member A1: 110236278.
Putrescine => N-Acetylputrescine. Acetyl-CoA + Putrescine <=> CoA + N-Acetylputrescine (R01154, EC 2.3.1.57). Catalysed by diamine N-acetyltransferase: 110241881, 110242579, 110246188.
Spermidine => 4-Aminobutyraldehyde. Spermidine + Oxygen + H2O <=> 1,3-Diaminopropane + 4-Aminobutyraldehyde + Hydrogen peroxide (R01914, EC 1.5.3.14). Catalysed by polyamine oxidase: 110233784, 110238940, 110238941, 110238942, 110238948, 110238949, 110242583, 110250989, 110251080.
S-Adenosylmethioninamine + Spermidine => Spermine. S-Adenosylmethioninamine + Spermidine <=> 5'-Methylthioadenosine + Spermine (R02869, EC 2.5.1.22). Catalysed by spermine synthase: 110239386, 110251781.
Spermine => Spermidine. Spermine + Oxygen + H2O <=> Spermidine + 3-Aminopropanal + Hydrogen peroxide (R09076, EC 1.5.3.16). Catalysed by polyamine oxidase: 110233784, 110238940, 110238941, 110238942, 110238948, 110238949, 110242583, 110250989, 110251080.
L-Glutamate 5-semialdehyde => L-Glutamate. L-Glutamate 5-semialdehyde + NAD+ + H2O <=> L-Glutamate + NADH + H+ (R00245, EC 1.2.1.88). Catalysed by 1-pyrroline-5-carboxylate dehydrogenase: 110254298.
(S)-1-Pyrroline-5-carboxylate => L-Glutamate. (S)-1-Pyrroline-5-carboxylate + NAD+ + 2 H2O <=> L-Glutamate + NADH + H+ (R00707, EC 1.2.1.88). Catalysed by 1-pyrroline-5-carboxylate dehydrogenase: 110254298.
L-Proline => Hydroxyproline. L-Proline + 2-Oxoglutarate + Oxygen <=> Hydroxyproline + Succinate + CO2 (R01252, EC 1.14.11.2). Catalysed by prolyl 4-hydroxylase: 110235216, 110235437, 110235439, 110235441, 110237457, 110240979, 110252123, 110252139.
Hydroxyproline => L-1-Pyrroline-3-hydroxy-5-carboxylate. Hydroxyproline + Quinone <=> L-1-Pyrroline-3-hydroxy-5-carboxylate + Hydroquinone (R03295, EC 1.5.5.3). Catalysed by hydroxyproline dehydrogenase: 110253348.
L-1-Pyrroline-3-hydroxy-5-carboxylate => Hydroxyproline. Hydroxyproline + NAD+ <=> L-1-Pyrroline-3-hydroxy-5-carboxylate + NADH + H+ (R03291, EC 1.5.1.2). Catalysed by pyrroline-5-carboxylate reductase: 110238950, 110244994.
L-1-Pyrroline-3-hydroxy-5-carboxylate => Hydroxyproline. Hydroxyproline + NADP+ <=> L-1-Pyrroline-3-hydroxy-5-carboxylate + NADPH + H+ (R03293, EC 1.5.1.2). Catalysed by pyrroline-5-carboxylate reductase: 110238950, 110244994.
L-4-Hydroxyglutamate semialdehyde => L-erythro-4-Hydroxyglutamate. L-erythro-4-Hydroxyglutamate + NADH + H+ <=> L-4-Hydroxyglutamate semialdehyde + NAD+ + H2O (R05051, EC 1.2.1.88). Catalysed by 1-pyrroline-5-carboxylate dehydrogenase: 110254298.
L-erythro-4-Hydroxyglutamate => (4R)-4-Hydroxy-2-oxoglutarate. L-erythro-4-Hydroxyglutamate + 2-Oxoglutarate <=> (4R)-4-Hydroxy-2-oxoglutarate + L-Glutamate (R05052, EC 2.6.1.1). Catalysed by aspartate aminotransferase, cytoplasmic: 110238544; aspartate aminotransferase, mitochondrial: 110236006.
(4R)-4-Hydroxy-2-oxoglutarate => Glyoxylate + Pyruvate. (4R)-4-Hydroxy-2-oxoglutarate <=> Pyruvate + Glyoxylate (R00471, EC 4.1.3.16). Catalysed by 4-hydroxy-2-oxoglutarate aldolase: 110231654.
L-1-Pyrroline-3-hydroxy-5-carboxylate => L-erythro-4-Hydroxyglutamate. L-1-Pyrroline-3-hydroxy-5-carboxylate + NAD+ + 2 H2O <=> L-erythro-4-Hydroxyglutamate + NADH + H+ (R04444, EC 1.2.1.88). Catalysed by 1-pyrroline-5-carboxylate dehydrogenase: 110254298.
L-1-Pyrroline-3-hydroxy-5-carboxylate => L-erythro-4-Hydroxyglutamate. L-1-Pyrroline-3-hydroxy-5-carboxylate + NADP+ + 2 H2O <=> L-erythro-4-Hydroxyglutamate + NADPH + H+ (R04445, EC 1.2.1.88). Catalysed by 1-pyrroline-5-carboxylate dehydrogenase: 110254298.
D-Proline => 1-Pyrroline-2-carboxylate. D-Proline + Oxygen <=> 1-Pyrroline-2-carboxylate + Hydrogen peroxide (R02894, EC 1.4.3.3). Catalysed by D-amino-acid oxidase: 110233699, 110248305, 110248306, 110248307.
Peptide => L-Proline. Peptide + H2O <=> L-Proline + Peptide (R00135, EC 3.4.11.5). Catalysed by cytosol aminopeptidase: 110246183.
trans-3-Hydroxy-L-proline => 1-Pyrroline-2-carboxylate. trans-3-Hydroxy-L-proline <=> 1-Pyrroline-2-carboxylate + H2O (R04374, EC 4.2.1.77). Catalysed by trans-L-3-hydroxyproline dehydratase: 110254897.

Modules complete in this genome
Polyamine biosynthesis, arginine => ornithine => putrescine (M00134)
GABA biosynthesis, eukaryotes, putrescine => GABA (M00135)
Creatine pathway (M00047)
Proline biosynthesis, glutamate => proline (M00015)
Proline degradation, proline => glutamate (M00970)
Proline metabolism (M00972)
